Activation of GABAB receptors

Organism: Rattus norvegicus
Source: Reactome R-RNO-991365; GO: chemical synaptic transmission (GO:0007268)

Inferred computationally, by protein orthology, from the curated human pathway; names of forms and residue numbers follow that pathway's proteins.

References, PMID: 20655481

Part of: GABA B receptor activation
Child pathways:
- Inhibition of voltage gated Ca2+ channels via Gbeta/gamma subunits
- Adenylate cyclase inhibitory pathway

Genes (sub-pathways included) (40): Adcy1, Adcy2, Adcy3, Adcy4, Adcy5, Adcy6, Adcy7, Adcy8, Adcy9, Gabbr1, Gabbr2, Gnai1, Gnai2, Gnai3, Gnal, Gnat3, Gnb1, Gnb2, Gnb3, Gnb4, Gnb5, Gng10-ps1, Gng11, Gng12, Gng3, Gng4, Gng5, Gng7, Gng8, Gngt1, Kcnj10, Kcnj12, Kcnj15, Kcnj16, Kcnj2, Kcnj3, Kcnj4, Kcnj5, Kcnj6, Kcnj9